# Protein homeostasis > protein quality control > smallHsp holdase chaperone activities

Organism: Physcomitrium patens
Source: MapMan bin assignment (MapMan store resource 542)

Protein homeostasis > protein quality control > smallHsp holdase chaperone activities > class-C-II protein (3):
pp3c13_6160v3.1, pp3c21_6510v3.1, pp3c21_6480v3.1

Protein homeostasis > protein quality control > smallHsp holdase chaperone activities > class-M-II protein (1):
- pp3c7_25570v3.1

Identifier: 19.1.8
Parent bin: Protein homeostasis > protein quality control
Child terms with annotated genes: Protein homeostasis > protein quality control > smallHsp holdase chaperone activities > class-C-II protein (3); Protein homeostasis > protein quality control > smallHsp holdase chaperone activities > class-M-II protein (1)
